Organism: Madurella mycetomatis. Proteins placed by automatic annotation (unreviewed entries).

Sub-pathway: (S)-dihydroorotate from bicarbonate
Step 2 of 3: aspartate carbamoyltransferase (EC 2.1.3.2); carbamoyl-phosphate synthase (glutamine-hydrolyzing) (EC 6.3.5.5); carbamoyl-phosphate synthase (ammonia) (EC 6.3.4.16); glutaminase (EC 3.5.1.2). Genes: MMYC01_204832 (A0A175W6B2), MMYC01_201865 (A0A175WE74)
  carbamoyl phosphate + L-aspartate = N-carbamoyl-L-aspartate + phosphate + H(+) [RHEA:20013]
  hydrogencarbonate + L-glutamine + 2 ATP + H2O = carbamoyl phosphate + L-glutamate + 2 ADP + phosphate + 2 H(+) [RHEA:18633]
  hydrogencarbonate + NH4(+) + 2 ATP = carbamoyl phosphate + 2 ADP + phosphate + 2 H(+) [RHEA:18029]
  L-glutamine + H2O = L-glutamate + NH4(+) [RHEA:15889]

Sub-pathway: UMP from orotate
Step 1 of 2: orotate phosphoribosyltransferase (EC 2.4.2.10). Genes: MMYC01_205553 (A0A175W272)
  orotidine 5'-phosphate + diphosphate = orotate + 5-phospho-alpha-D-ribose 1-diphosphate [RHEA:10380]

Not placed at a step:
Member: dihydroorotate oxidase (fumarate) (EC 1.3.98.1). Genes: MMYC01_200324 (A0A175WI03)
  (S)-dihydroorotate + fumarate = orotate + succinate [RHEA:30059]
Other members. Genes: MMYC01_201197 (A0A175VS03), MMYC01_203165 (A0A175VXH7)

Pathway: UMP biosynthesis via de novo pathway (pyrimidine metabolism) in Madurella mycetomatis.
